Glutathione metabolism in Actinacidiphila paucisporea

Class: Sulfur metabolism. Proteins placed by automatic annotation (unreviewed entries).

Member: gamma-glutamyltransferase (EC 2.3.2.2); glutathione gamma-glutamate hydrolase (EC 3.4.19.13). Genes: SAMN05216499_1258 (A0A1M7PQH7)
  an N-terminal (5-L-glutamyl)-[peptide] + an alpha-amino acid = 5-L-glutamyl amino acid + an N-terminal L-alpha-aminoacyl-[peptide] [RHEA:23904]
  glutathione + H2O = L-cysteinylglycine + L-glutamate [RHEA:28807]
  an S-substituted glutathione + H2O = an S-substituted L-cysteinylglycine + L-glutamate [RHEA:59468]
